Organism: Vaccinium macrocarpon
Source: MapMan bin assignment (PLAZA 5.0)

Component RpoB (1):
vmacro22402

Component RpoC1 (1):
vmacro22403

Component RpoC2 (1):
vmacro22403

MapMan bin: RNA biosynthesis > organelle machinery > RNA polymerase activities > plastid-encoded RNA polymerase (PEP) complex > core components
Identifier: 15.6.1.2.1
Parent bin: RNA biosynthesis > organelle machinery > RNA polymerase activities > plastid-encoded RNA polymerase (PEP) complex
Child terms with annotated genes: RNA biosynthesis > organelle machinery > RNA polymerase activities > plastid-encoded RNA polymerase (PEP) complex > core components > core component RpoB (1); RNA biosynthesis > organelle machinery > RNA polymerase activities > plastid-encoded RNA polymerase (PEP) complex > core components > core component RpoC1 (1); RNA biosynthesis > organelle machinery > RNA polymerase activities > plastid-encoded RNA polymerase (PEP) complex > core components > core component RpoC2 (1)
